(S)-allantoin degradation in Nitratireductor indicus C115

Class: Nitrogen metabolism. Proteins placed by automatic annotation (unreviewed entries).

Member: ureidoglycolate lyase (EC 4.3.2.3). Genes: allA (NA8A_10503, K2P548)
  (S)-ureidoglycolate = urea + glyoxylate [RHEA:11304]
